MapMan bin: Protein translocation > mitochondrion > inner mitochondrion membrane TIM translocation system > component Tim44
Species: Oryza alta
Database: MapMan bin assignment (PLAZA 5.0)
Identifier: 23.2.3.3
Parent bin: Protein translocation > mitochondrion > inner mitochondrion membrane TIM translocation system

Genes assigned to this bin (2):
- GWHGAZTO043171
- GWHGAZTO090864
